Organism: Punica granatum
Source: MapMan bin assignment (PLAZA 5.0)

Sulfhydryl oxidase (1):
PGR042G2710

Carrier (1):
PGR142G2984

MapMan bin: Protein modification > cysteine disulfide formation > mitochondrion
Identifier: 18.12.3
Parent bin: Protein modification > cysteine disulfide formation
Child terms with annotated genes: Protein modification > cysteine disulfide formation > mitochondrion > sulfhydryl oxidase (ERV1) (1); Protein modification > cysteine disulfide formation > mitochondrion > disulfide carrier protein (MIA40) (1)
